GMP biosynthesis in Levilactobacillus paucivorans

Class: Purine metabolism. Proteins placed by automatic annotation (unreviewed entries).

Sub-pathway: GMP from XMP (L-Gln route)
Step 1 of 1: GMP synthase (glutamine-hydrolyzing) (EC 6.3.5.2). Genes: guaA (IV54_GL000147, A0A0R2LP26)
  XMP + L-glutamine + ATP + H2O = GMP + L-glutamate + AMP + diphosphate + 2 H(+) [RHEA:11680]
